Lipid metabolism > phytosterol biosynthesis > plant sterol pathway > sterol delta7 reductase
Durio zibethinus, MapMan bin assignment (PLAZA 5.0)

Identifier: 5.5.1.6
Parent bin: Lipid metabolism > phytosterol biosynthesis > plant sterol pathway

Genes assigned to this bin (2):
- Duzib192G0783
- Duzib235G1221
